Protein neddylation in Atlantisia rogersi

Class: Protein modification. Proteins placed by automatic annotation (unreviewed entries).

Other members. Genes: Uba3 (ATLROG_R08873, A0A7L3WAY8)
